Protein lipoylation via endogenous pathway in Strongylocentrotus purpuratus

Class: Protein modification. Proteins placed by automatic annotation (unreviewed entries).

Sub-pathway: protein N(6)-(lipoyl)lysine from octanoyl-[acyl-carrier-protein]
Step 1 of 2: lipoyl(octanoyl) transferase (EC 2.3.1.181). Genes: LOC588984 (A0A7M7RGE3)
  octanoyl-[ACP] + L-lysyl-[protein] = N(6)-octanoyl-L-lysyl-[protein] + holo-[ACP] + H(+) [RHEA:17665]
Step 2 of 2: lipoyl synthase (EC 2.8.1.8). Genes: LOC593424 (A0A7M7GHI2), LOC115918484 (A0A7M7NGW7)
  [[Fe-S] cluster scaffold protein carrying a second [4Fe-4S](2+) cluster] + N(6)-octanoyl-L-lysyl-[protein] + 2 oxidized [2Fe-2S]-[ferredoxin] + 2 S-adenosyl-L-methionine + 4 H(+) = [[Fe-S] cluster scaffold protein] + N(6)-[(R)-dihydrolipoyl]-L-lysyl-[protein] + 4 Fe(3+) + 2 hydrogen sulfide + 2 5'-deoxyadenosine + 2 L-methionine + 2 reduced [2Fe-2S]-[ferredoxin] [RHEA:16585]
